Glutamate metabolism in Aminiphilus circumscriptus DSM 16581
Subsystem of EMBL GEMs Aminiphilus circumscriptus DSM 16581, a genome-scale metabolic model of Aminiphilus circumscriptus DSM 16581. It holds 4 reactions and 4 genes.
The model file names no subsystems; reactions are grouped by the subsystem or pathway that their identifiers have in BiGG, VMH, KEGG or MetaCyc, so a group may be only a fragment of its pathway.

1. Glutamine synthetase (GLNS), EC 6.3.1.2
   ATP + L-Glutamate + Ammonium => ADP + L-Glutamine + H+ + Phosphate  (cytosol)
   Genes: WP_029165308.1

2. Glutaminase (GLUN), EC 6.3.5.5
   L-Glutamine + H2O => L-Glutamate + Ammonium  (cytosol)
   Genes: WP_029166690.1

3. Glutamate dehydrogenase  NAD (GLUDxi), EC 1.4.1.4
   L-Glutamate + H2O + NAD+ => 2-Oxoglutarate + H+ + NADH + Ammonium  (cytosol)
   Genes: WP_026368813.1 or WP_029166200.1

4. Glutamate dehydrogenase (NADP) (GLUDy), EC 1.4.1.4
   L-Glutamate + H2O + NADP+ <=> 2-Oxoglutarate + H+ + NADPH + Ammonium  (cytosol)
   Genes: WP_026368813.1 or WP_029166200.1